MapMan bin: Solute transport > channels
Species: Manihot esculenta
Database: MapMan bin assignment (MapMan store resource 540)
Identifier: 24.3
Parent bin: Solute transport
Child terms with annotated genes: Solute transport > channels > MIP family (42); Solute transport > channels > anion channel (SLAC) (5); Solute transport > channels > anion channel (QUAC/ALMT) (16); Solute transport > channels > copper cation channel (COPT) (7); Solute transport > channels > magnesium cation transporter (MMgT) (2); Solute transport > channels > calcium-dependent anion channel (Ca-ClC) (1); Solute transport > channels > MCU calcium uniporter complex (9); Solute transport > channels > fluoride anion export channel (FEX) (1); Solute transport > channels > mechanosensitive ion channel (Piezo) (2); Solute transport > channels > non-specific cation channel (PQL1) (2); Solute transport > channels > VIC superfamily (48); Solute transport > channels > CorA family (16); Solute transport > channels > AMT family (13); Solute transport > channels > mechanosensitive ion channel (MSL) (12); Solute transport > channels > mechanosensitive cation channel (MCA) (3); Solute transport > channels > calcium-permeable channel (OSCA) (14); Solute transport > channels > chloride anion channel (VCCN) (1); Solute transport > channels > ligand-gated cation channel (GLR) (19)

Solute transport > channels > MIP family (42):
LOC110612504, LOC110619109, LOC110627201, LOC110620751, LOC110611691, LOC110623384, LOC110625623, LOC110623780, LOC110625281, LOC110610402, LOC110609093, LOC110604625, manes.09g074000, LOC110627195, LOC110625984, LOC110619997, LOC110621983, LOC110622032, LOC110629829, LOC110609333, LOC110623072, LOC110612906, LOC110613224, LOC110626266, LOC110623980,
LOC110604174, LOC110613673, LOC110619632, LOC110614874, LOC110608519, LOC110600098, LOC110609195, LOC110626632, LOC110605990, LOC110602840, LOC110624056, LOC110613054, LOC110619660, LOC110625620, LOC110627646, LOC110614044, LOC110627465

Solute transport > channels > anion channel (SLAC) (5):
- LOC110600437 (S-type anion channel SLAH2)
- LOC110615413 (S-type anion channel SLAH4)
- LOC110617114 (S-type anion channel SLAH2)
- LOC110618180 (S-type anion channel SLAH2)
- manes.11g124900

Solute transport > channels > anion channel (QUAC/ALMT) (16):
- LOC110622373 (aluminum-activated malate transporter 9)
- LOC110614023 (aluminum-activated malate transporter 2)
- LOC110608607 (aluminum-activated malate transporter 10)
- LOC110608734 (aluminum-activated malate transporter 9)
- LOC110623735 (aluminum-activated malate transporter 8)
- LOC110614176 (aluminum-activated malate transporter 2)
- LOC110625648 (aluminum-activated malate transporter 2)
- LOC110604751 (aluminum-activated malate transporter 12)
- LOC110621739 (aluminum-activated malate transporter 8)
- LOC110611808 (aluminum-activated malate transporter 14)
- LOC110625663 (aluminum-activated malate transporter 2)
- LOC110625333 (aluminum-activated malate transporter 9)
- LOC110630871 (aluminum-activated malate transporter 9)
- manes.05g138200
- LOC110630681 (aluminum-activated malate transporter 4)
- LOC110613815 (aluminum-activated malate transporter 10)

Solute transport > channels > copper cation channel (COPT) (7):
LOC110603748, LOC110609485, LOC110609487, LOC110610456, LOC110621378, LOC110621817, LOC110622374

Solute transport > channels > magnesium cation transporter (MMgT) (2):
- LOC110620142 (membrane magnesium transporter)
- LOC110623486 (membrane magnesium transporter)

Solute transport > channels > calcium-dependent anion channel (Ca-ClC) (1):
LOC110625807

Solute transport > channels > MCU calcium uniporter complex (9):
LOC110630766, LOC110613997, LOC110603809, LOC110627399, LOC110606656, LOC110611704, LOC110630308, LOC110614896, LOC110606957

Solute transport > channels > fluoride anion export channel (FEX) (1):
manes.18g074800

Solute transport > channels > mechanosensitive ion channel (Piezo) (2):
LOC110622071, LOC110615204

Solute transport > channels > non-specific cation channel (PQL1) (2):
- LOC110628140 (probable vacuolar amino acid transporter YPQ1)
- LOC110629000 (probable vacuolar amino acid transporter YPQ1)

Solute transport > channels > VIC superfamily (48):
LOC110611436, LOC110611377, LOC122721223, LOC110609158, LOC110624746, LOC110600902, LOC110614657, manes.01g099300, LOC110619342, LOC110621715, LOC110603476, LOC110612943, LOC110625964, LOC110605052, LOC110599841, LOC110610162, LOC110620886, LOC110610962, manes.06g029500, LOC110605197, LOC110619458, LOC110613256, LOC110601728, LOC110609243, LOC110605442,
LOC110613636, manes.18g145700, LOC110614024, LOC110629098, LOC110619479, LOC110608467, LOC110617264, LOC110617102, LOC110616517, LOC110627067, LOC110614387, LOC110613637, LOC110601603, LOC110619492, manes.06g029600, LOC110614632, LOC110610893, LOC110611291, LOC110603019, LOC110601546, LOC110622025, LOC110618960, LOC110617426

Solute transport > channels > CorA family (16):
- LOC110602736 (magnesium transporter MRS2-I)
- LOC110602737 (magnesium transporter MRS2-I)
- LOC110605161 (uncharacterized LOC110605161)
- LOC110610641 (magnesium transporter MRS2-I)
- LOC110613880 (magnesium transporter MRS2-1)
- LOC110613887 (magnesium transporter MRS2-11, chloroplastic)
- LOC110614830 (magnesium transporter MRS2-5)
- LOC110615766 (magnesium transporter MRS2-I)
- LOC110619272 (magnesium transporter MRS2-3)
- LOC110619439 (magnesium transporter MRS2-4)
- LOC110619698 (zinc transport protein ZntB)
- LOC110625004 (magnesium transporter MRS2-3)
- LOC110626345 (magnesium transporter MRS2-11, chloroplastic)
- LOC110626700 (magnesium transporter MRS2-5)
- LOC110626963 (magnesium transporter MRS2-1)
- manes.01g201300

Solute transport > channels > AMT family (13):
LOC110602168, LOC110604303, LOC110609833, LOC110610509, LOC110614356, LOC110614656, LOC110619406, LOC110620130, LOC110620391, LOC110620440, LOC110623300, LOC110628253, LOC110629771

Solute transport > channels > mechanosensitive ion channel (MSL) (12):
- LOC110610465 (mechanosensitive ion channel protein 10)
- LOC110603649 (mechanosensitive ion channel protein 10)
- LOC110611061 (mechanosensitive ion channel protein 6)
- LOC110604752 (mechanosensitive ion channel protein 10)
- LOC110615239 (mechanosensitive ion channel protein 1, mitochondrial)
- LOC110600882 (mechanosensitive ion channel protein 6)
- LOC110627864 (mechanosensitive ion channel protein 2, chloroplastic)
- LOC110606705 (mechanosensitive ion channel protein 3, chloroplastic)
- LOC110614379 (mechanosensitive ion channel protein 8)
- LOC110612603 (mechanosensitive ion channel protein 8)
- LOC110602985 (mechanosensitive ion channel protein 10)
- LOC110610463 (mechanosensitive ion channel protein 10)

Solute transport > channels > mechanosensitive cation channel (MCA) (3):
LOC110608627, LOC110609556, LOC110619521

Solute transport > channels > calcium-permeable channel (OSCA) (14):
manes.04g165000, LOC110615633, LOC110615435, LOC110609670, LOC110605709, LOC110603596, LOC110625196, LOC110606484, LOC110616152, LOC110627326, LOC110606086, LOC110604421, LOC110621899, LOC110605164

Solute transport > channels > chloride anion channel (VCCN) (1):
- LOC110614391 (UPF0187 protein At3g61320, chloroplastic)

Solute transport > channels > ligand-gated cation channel (GLR) (19):
LOC110607106 LOC110610431 LOC110603352 LOC110604587 LOC110630158 LOC110609207 manes.11g006600 LOC110613180 LOC110629777 LOC110630109 LOC110615589 LOC110622272 LOC110627926 LOC110628651 LOC110628645 LOC110610334 LOC110627175 manes.12g123100 LOC110627997
